Urate degradation in Leptothrix cholodnii SP-6

Class: Purine metabolism. Proteins placed by automatic annotation (unreviewed entries).

Other members. Genes: Lcho_1099 (B1Y3X4)
